# Chromatin organisation > histone chaperone activities > CAF1 histone chaperone complex > component CAF1c/MSI

Organism: Carica papaya
Source: MapMan bin assignment (PLAZA 5.0)

Genes assigned to this bin (3):
- Cpa.g.sc41.39
- Cpa.g.sc61.44
- Cpa.g.sc37.134

Identifier: 12.2.1.3
Parent bin: Chromatin organisation > histone chaperone activities > CAF1 histone chaperone complex
